S-adenosylmethioninamine biosynthesis in Trichoderma reesei QM6a

Class: Amine and polyamine biosynthesis. Proteins placed by automatic annotation (unreviewed entries).

Other members. Genes: TRIREDRAFT_77309 (G0RH95)
